Organism: Linum usitatissimum
Source: PlantRegMap
Method: promoter motif matches that lie in conserved elements or pass the FunTFBS conservation filter

Targets with a functional binding site (FunTFBS) (84):
Lus10000402.g Lus10001285.g Lus10001670.g Lus10001910.g Lus10002029.g Lus10002030.g Lus10002459.g Lus10002659.g Lus10002778.g Lus10003295.g Lus10003615.g Lus10003818.g Lus10004551.g Lus10004596.g Lus10005060.g Lus10005377.g Lus10007100.g Lus10007124.g Lus10007311.g Lus10008188.g Lus10009464.g Lus10009627.g Lus10009971.g Lus10010068.g Lus10010281.g
Lus10010704.g Lus10011035.g Lus10011153.g Lus10011154.g Lus10012149.g Lus10012459.g Lus10013107.g Lus10013138.g Lus10013532.g Lus10013567.g Lus10014188.g Lus10014290.g Lus10014298.g Lus10014353.g Lus10014839.g Lus10015516.g Lus10015707.g Lus10015891.g Lus10015914.g Lus10015992.g Lus10016359.g Lus10017038.g Lus10017868.g Lus10018076.g Lus10018129.g
Lus10019482.g Lus10020984.g Lus10021050.g Lus10021291.g Lus10021413.g Lus10023447.g Lus10023934.g Lus10025793.g Lus10025794.g Lus10026522.g Lus10026735.g Lus10027703.g Lus10028102.g Lus10028162.g Lus10028777.g Lus10029116.g Lus10030564.g Lus10030850.g Lus10033268.g Lus10034595.g Lus10035502.g Lus10035504.g Lus10036130.g Lus10036414.g Lus10036656.g
Lus10039104.g Lus10039127.g Lus10039199.g Lus10039575.g Lus10040266.g Lus10040821.g Lus10042679.g Lus10042680.g Lus10043449.g

Regulon: Lus10042749.g targets
